Pathway: RNA degradation - Alexandromys fortis (reed vole)
KEGG pathway mfot03018
Organism: Alexandromys fortis (reed vole) (Eukaryotes > Animals > Mammals > Rodents)
The steps and any description are KEGG's general ones. This genome's genes are matched to them by orthology.
Class: Genetic Information Processing > Folding, sorting and degradation

[Interactions and regulation (reference wiring, genes placed by orthology)]
* Pan2 binds Pan3.
* Pabpc5 group (Pabpc5, Pabpc4l, Pabpc1l, Pabpc4, Pabpc1, 126488660 [PABPC], 126497690 [PABPC], 126499614 [PABPC], 126514057 [PABPC]) binds Btg4/Tob1.
* Pabpc5 group activates Pan3 by binding.

[Genes]
* Pfkm (126492462): ATP-dependent 6-phosphofructokinase, muscle type isoform X1 [K00850; EC 2.7.1.11]
* Pfkp (126501542): ATP-dependent 6-phosphofructokinase, platelet type isoform X1 [K00850; EC 2.7.1.11]
* Pfkl (126502807): ATP-dependent 6-phosphofructokinase, liver type [K00850; EC 2.7.1.11]
* Pnpt1 (126489564): polyribonucleotide nucleotidyltransferase 1, mitochondrial isoform X1 [K00962; EC 2.7.7.8]
* Parn (126490684): poly(A)-specific ribonuclease PARN isoform X1 [K01148; EC 3.1.13.4]
* Pnldc1 (126497747): poly(A)-specific ribonuclease PNLDC1 [K01148; EC 3.1.13.4]
* 126487171: alpha-enolase-like [K01689; EC 4.2.1.11]
* 126489590: alpha-enolase-like [K01689; EC 4.2.1.11]
* 126495171: alpha-enolase-like [K01689; EC 4.2.1.11]
* 126506563: alpha-enolase-like [K01689; EC 4.2.1.11]
* Eno1 (126508217): alpha-enolase [K01689; EC 4.2.1.11]
* Eno3 (126514072): beta-enolase [K01689; EC 4.2.1.11]
* Eno2 (126514836): gamma-enolase [K01689; EC 4.2.1.11]
* Tent4b (126487145): terminal nucleotidyltransferase 4B isoform X1 [K03514; EC 2.7.7.19]
* Tent4a (126503180): terminal nucleotidyltransferase 4A isoform X1 [K03514; EC 2.7.7.19]
* Exosc9 (126499255): exosome complex component RRP45 [K03678]
* Exosc2 (126509364): exosome complex component RRP4 [K03679]
* Hspd1 (126511801): 60 kDa heat shock protein, mitochondrial [K04077; EC 5.6.1.7]
* Cnot4 (126505285): CCR4-NOT transcription complex subunit 4 isoform X1 [K10643; EC 2.3.2.27]
* Exosc4 (126503308): exosome complex component RRP41 [K11600]
* Pan2 (126492033): PAN2-PAN3 deadenylation complex catalytic subunit PAN2 isoform X1 [K12571; EC 3.1.13.4]
* Pan3 (126513470): PAB-dependent poly(A)-specific ribonuclease subunit 3 [K12572]
* Cnot3 (126493087): CCR4-NOT transcription complex subunit 3 [K12580]
* Dcps (126487313): LOW QUALITY PROTEIN: m7GpppX diphosphatase [K12584; EC 3.6.1.59]
* Dis3 (126503109): exosome complex exonuclease DIS3/RRP44 [K12585; EC 3.1.13.-]
* Exosc8 (126499192): exosome complex component RRP43 [K12586]
* Exosc6 (126502540): exosome complex component MTR3 [K12587]
* Exosc7 (126501159): exosome complex component RRP42 [K12589]
* Exosc10 (126508131): exosome complex exonuclease RRP6 [K12591; EC 3.1.13.-]
* C1d (126500977): exosome complex protein LRP1 [K12592]
* Mphosph6 (126502993): M-phase phosphoprotein 6, animal type [K12593]
* Zcchc7 (126509930): protein AIR1/2 [K12597]
* Mtrex (126507992): exosome RNA helicase MTR4 [K12598; EC 5.6.2.6]
* Skic2 (126495377): helicase SKI2W isoform X1 [K12599; EC 5.6.2.6]
* Skic3 (126488595): superkiller protein 3 [K12600]
* Skic8 (126486952): WD repeat-containing protein 61 [K12602]
* Cnot6l (126506302): CCR4-NOT transcription complex subunit 6-like isoform X1 [K12603; EC 3.1.13.4]
* Cnot6 (126511404): CCR4-NOT transcription complex subunit 6 isoform X1 [K12603; EC 3.1.13.4]
* Cnot1 (126502756): CCR4-NOT transcription complex subunit 1 [K12604]
* Cnot9 (126492933): CCR4-NOT transcription complex subunit 9 [K12606]
* Cnot10 (126499914): CCR4-NOT transcription complex subunit 10 [K12607]
* Dcp1a (126511132): mRNA-decapping enzyme 1A [K12610; EC 3.-.-.-]
* Dcp1b (126505448): mRNA-decapping enzyme 1B [K12611; EC 3.-.-.-]
* Dcp2 (126505997): m7GpppN-mRNA hydrolase [K12613; EC 3.6.1.62]
* 126496049: probable ATP-dependent RNA helicase DDX6 [K12614; EC 5.6.2.7]
* Ddx6 (126509962): probable ATP-dependent RNA helicase DDX6 [K12614; EC 5.6.2.7]
* Edc3 (126507535): enhancer of mRNA-decapping protein 3 [K12615]
* Edc4 (126502893): enhancer of mRNA-decapping protein 4 [K12616]
* Patl1 (126498673): DNA topoisomerase 2-associated protein PAT1 [K12617]
* Xrn1 (126510642): 5'-3' exoribonuclease 1 [K12618; EC 3.1.13.-]
* Xrn2 (126512010): 5'-3' exoribonuclease 2 [K12619; EC 3.1.13.-]
* Lsm1 (126504445): U6 snRNA-associated Sm-like protein LSm1 [K12620]
* Lsm2 (126494893): U6 snRNA-associated Sm-like protein LSm2 isoform X1 [K12621]
* 126496803: U6 snRNA-associated Sm-like protein LSm3 [K12622]
* 126508151: U6 snRNA-associated Sm-like protein LSm3 [K12622]
* Lsm3 (126512468): U6 snRNA-associated Sm-like protein LSm3 [K12622]
* Lsm4 (126491837): U6 snRNA-associated Sm-like protein LSm4 [K12623]
* Lsm5 (126509594): U6 snRNA-associated Sm-like protein LSm5 [K12624]
* 126507741: U6 snRNA-associated Sm-like protein LSm6 [K12625]
* 126510383: U6 snRNA-associated Sm-like protein LSm6 [K12625]
* Lsm6 (126513261): U6 snRNA-associated Sm-like protein LSm6 [K12625]
* Lsm7 (126489263): U6 snRNA-associated Sm-like protein LSm7 isoform X1 [K12626]
* Lsm8 (126503916): LSM8 homolog, U6 small nuclear RNA associated [K12627]
* 126488660: polyadenylate-binding protein 1-like 2 [K13126]
* Pabpc5 (126488714): polyadenylate-binding protein 5 [K13126]
* 126497690: polyadenylate-binding protein 1-like [K13126]
* Pabpc4l (126499166): polyadenylate-binding protein 4-like [K13126]
* 126499614: LOW QUALITY PROTEIN: polyadenylate-binding protein 4-like [K13126]
* Pabpc1l (126507152): polyadenylate-binding protein 1-like isoform X1 [K13126]
* Pabpc4 (126513141): polyadenylate-binding protein 4 isoform X1 [K13126]
* Pabpc1 (126513486): polyadenylate-binding protein 1 [K13126]
* 126514057: polyadenylate-binding protein 1-like isoform X1 [K13126]
* Dhx36 (126504857): ATP-dependent DNA/RNA helicase DHX36 [K14442; EC 5.6.2.6]
* Btg4 (126510086): protein BTG4 [K14443]
* Tob1 (126510418): protein Tob1 [K14443]
* 126494427: U8 snoRNA-decapping enzyme-like [K16855; EC 3.6.1.62, 3.6.1.64]
* 126499963: U8 snoRNA-decapping enzyme-like [K16855; EC 3.6.1.62, 3.6.1.64]
* 126500041: U8 snoRNA-decapping enzyme-like [K16855; EC 3.6.1.62, 3.6.1.64]
* Dis3l (126507415): DIS3-like exonuclease 1 [K18681; EC 3.1.13.-]
